Organism: Vibrio genomosp. F10. Proteins placed by automatic annotation (unreviewed entries).

Sub-pathway: 3-deoxy-D-manno-octulosonate from D-ribulose 5-phosphate
Step 2 of 3: 3-deoxy-8-phosphooctulonate synthase (EC 2.5.1.55). Genes: A6E14_11930 (A0A1B9QXP3)
  D-arabinose 5-phosphate + phosphoenolpyruvate + H2O = 3-deoxy-alpha-D-manno-2-octulosonate-8-phosphate + phosphate [RHEA:14053]

Pathway: 3-deoxy-D-manno-octulosonate biosynthesis (carbohydrate biosynthesis) in Vibrio genomosp. F10.
